Gluconeogenesis in Chryseobacterium hagamense

Class: Carbohydrate biosynthesis. Proteins placed by automatic annotation (unreviewed entries).

Member: glucose-6-phosphate isomerase (EC 5.3.1.9). Genes: pgi (CHA01nite_15210, A0A511YKQ0)
  alpha-D-glucose 6-phosphate = beta-D-fructose 6-phosphate [RHEA:11816]
Member: triose-phosphate isomerase (EC 5.3.1.1). Genes: tpiA (CHA01nite_21190, A0A511YMG9)
  D-glyceraldehyde 3-phosphate = dihydroxyacetone phosphate [RHEA:18585]
Member: phosphoenolpyruvate carboxykinase (ATP) (EC 4.1.1.49). Genes: pckA (CHA01nite_07180, A0A511YIE7)
  oxaloacetate + ATP = phosphoenolpyruvate + ADP + CO2 [RHEA:18617]
